SNARE interactions in vesicular transport - Arvicanthis niloticus (African grass rat)
KEGG pathway anu04130
Organism: Arvicanthis niloticus (African grass rat) (Eukaryotes > Animals > Mammals > Rodents)
Derived from the reference map by orthology, which does not show that the pathway is active here.
Class: Genetic Information Processing > Folding, sorting and degradation

[Interactions and regulation (reference wiring, genes placed by orthology)]
  Vamp1/Vamp2/Vamp3 activates the complex of Snap23 + Stx1a group (Stx1a, Stx3, Stx2, Stx1b, Stx4, 117694990 [STX1B_2_3]).
  Vamp4 activates the complex of Snap23 + Stx1a group.
  Vamp4 activates the complex of Stx16 + Stx6 + Vti1b/Vti1a.
  Ykt6 activates the complex of Vti1b/Vti1a + Stx8 + Stx7.
  Bet1l/Bet1 activates the complex of Sec22b + Gosr2 + Stx5.
  Sec22b activates the complex of Bnip1 + Use1 + Stx18.

[Genes]
  Stx1a (143437887): syntaxin-1A [K04560]
  117694990: syntaxin-3-like [K08486]
  Stx3 (117696832): syntaxin-3 isoform X1 [K08486]
  Stx2 (117698202): syntaxin 1B/2/3 [K08486]
  Stx1b (117719321): syntaxin-1B [K08486]
  Stx2 (143437829): syntaxin-2 isoform X1 [K08486]
  Stx11 (117700063): syntaxin 11 [K08487]
  Stx19 (117717891): syntaxin-19 [K08487]
  Stx11 (143440164): syntaxin-11 [K08487]
  Stx7 (117701012): syntaxin-7 [K08488]
  Stx7 (143441005): syntaxin-7 [K08488]
  Stx16 (117703353): syntaxin-16 isoform X1 [K08489]
  Stx5 (117706744): syntaxin-5 isoform X2 [K08490]
  Stx17 (117709116): syntaxin-17 isoform X2 [K08491]
  Stx18 (117712600): syntaxin-18 isoform X1 [K08492]
  Vti1b (117697230): vesicle transport through interaction with t-SNAREs 1 [K08493]
  Vti1a (117725079): vesicle transport through interaction with t-SNAREs homolog 1A isoform X8 [K08493]
  Vti1b (143437057): vesicle transport through interaction with t-SNAREs homolog 1B isoform X1 [K08493]
  Gosr1 (117710903): Golgi SNAP receptor complex member 1 isoform X1 [K08495]
  Gosr2 (117711167): Golgi SNAP receptor complex member 2 isoform X1 [K08496]
  Bnip1 (117711953): vesicle transport protein SEC20 isoform X2 [K08497]
  Stx6 (117716102): syntaxin-6 isoform X2 [K08498]
  Stx8 (117709895): syntaxin-8 isoform X1 [K08501]
  Bet1l (117709522): BET1-like protein [K08504]
  Bet1 (117720318): BET1 homolog [K08504]
  Use1 (117721730): vesicle transport protein USE1 isoform X1 [K08507]
  Snap23 (117702863): synaptosomal-associated protein 23 [K08508]
  Snap29 (117717965): synaptosomal-associated protein 29 [K08509]
  Vamp1 (117714858): vesicle-associated membrane protein 1 isoform X1 [K08510]
  Vamp8 (117715155): vesicle-associated membrane protein 8 [K08512]
  Vamp4 (117716125): vesicle-associated membrane protein 4 isoform X1 [K08513]
  Vamp5 (117715236): vesicle-associated membrane protein 5 [K08514]
  Vamp7 (117695199): vesicle-associated membrane protein 7 [K08515]
  143439823: uncharacterized protein LOC143439823 isoform X1 [K08515]
  Ykt6 (117712883): synaptobrevin homolog YKT6 isoform X1 [K08516]
  Sec22b (117707153): vesicle-trafficking protein SEC22b [K08517]
  Stx4 (117724401): syntaxin-4 isoform X1 [K13502]
  Vamp2 (117711478): vesicle-associated membrane protein 2 [K13504]
  Vamp3 (117708343): vesicle-associated membrane protein 3 [K13505]
